# Cell cycle organisation > mitosis and meiosis > meiotic recombination > meiotic double strand break initiation > accessory protein (PRD2/MEI4)

Organism: Triticum aestivum
Source: MapMan bin assignment (PLAZA 5.0)

Genes assigned to this bin (3):
- LOC123153293 (protein MULTIPOLAR SPINDLE 1)
- LOC123157026 (protein MULTIPOLAR SPINDLE 1)
- LOC123166917 (protein MULTIPOLAR SPINDLE 1)

Identifier: 13.3.5.2.3
Parent bin: Cell cycle organisation > mitosis and meiosis > meiotic recombination > meiotic double strand break initiation
